pseudouridine degradation

Organism: Setaria italica
Source: SetariaCyc table of 20230103 (computationally predicted pathway/genome database)

Identifier: PWY-6019
Pathway class: Purine Nucleotide Degradation
Evidence in the reference record: computational

Summary (from the reference record of this pathway):
A bewildering number of post-transcriptional modifications are introduced into cellular RNAs by different enzymes [PMID 12581659]. The most abundant post-transcriptional nucleobase modification in cellular RNAs is the isomerization of uridine to pseudouridine, which is carried out by the enzyme pseudouridine synthase in a reaction that does not require any cofactors. In pseudouridine uracil is bound to the to ribose through C5 rather than through N1 as is the case for uridine. The synthase severs the normal glycosidic C-N bond of uridine, flips the uracil moiety along its N3-C6 axis, and forms a glycosidic C-C bond with C5. Pseudouridine is one of few molecules that have a glycosidic C-C bond.

Pseudouridine synthases belong to four different families, which are represented in Escherichia coli by the truA, truB, rluA and rsuA. The only sequence element that is absolutely conserved among the four families of enzymes is a catalytic aspartic acid [PMID 9425056, 11720289, 10428788].

Pseudouridylation is found in organisms from all kingdoms. Mammalian rRNA contains about 100 pseudouridines per ribosome, and tRNAs contain an average of 3 - 4 pseudouridines. While many eukaryotes possess the ability to degrade pseudouridine, mammals appear to have lost this ability, and pseudouridine is excreted in their urine.

Pseudouridine has been shown to serve as a source of uracil for a strain of Escherichia coli that is deficient in pyrimidine synthesis [PMID 4882030]. It was shown that pseudouridine was first phosphorylated by a kinase to pseudouridine 5'-phosphate [PMID 4334133], followed by hydrolysis to D-ribose 5-phosphate and uracil [PMID 4912525]. The genes encoding these two enzymes have been discovered in Escherichia coli UTI89, a uropathogenic strain [PMID 18591240]. The genes were cloned, and the enzymes were purified and characterized, conforming the proposed function.

Similar genes were found in the genomes of many bacteria and almost all eukaryotes [PMID 18591240].

Reactions in order:
1. pseudouridine + ATP => H+ + pseudouridine 5'-phosphate + ADP (EC 2.7.1.83; PSEUDOURIDINE-KINASE-RXN)
   enzyme: pseudouridine kinase, encoded by Seita.3G271900
2. H2O + pseudouridine 5'-phosphate => D-ribofuranose 5-phosphate + uracil (EC 4.2.1.70; RXN0-5398)
   enzyme: pseudouridine-5'-phosphate glycosidase, encoded by Seita.9G003500, Seita.1G266700

Genes (3): Seita.3G271900, Seita.9G003500, Seita.1G266700
